L-proline biosynthesis in Strigops habroptila

Class: Amino-acid biosynthesis. Proteins placed by automatic annotation (unreviewed entries).

Sub-pathway: L-glutamate 5-semialdehyde from L-glutamate
Step 2 of 2: glutamate-5-semialdehyde dehydrogenase (EC 1.2.1.41); glutamate 5-kinase (EC 2.7.2.11). Genes: ALDH18A1 (A0A672TFR4)
  L-glutamate 5-semialdehyde + phosphate + NADP(+) = L-glutamyl 5-phosphate + NADPH + H(+) [RHEA:19541]
  L-glutamate + ATP = L-glutamyl 5-phosphate + ADP [RHEA:14877]

Sub-pathway: L-glutamate 5-semialdehyde from L-ornithine
Step 1 of 1: ornithine aminotransferase (EC 2.6.1.13). Genes: OAT (A0A672TRK5)
  a 2-oxocarboxylate + L-ornithine = L-glutamate 5-semialdehyde + an L-alpha-amino acid [RHEA:13877]
  L-ornithine + 2-oxoglutarate = L-glutamate 5-semialdehyde + L-glutamate [RHEA:25160]

Sub-pathway: L-proline from L-glutamate 5-semialdehyde
Step 1 of 1: pyrroline-5-carboxylate reductase (EC 1.5.1.2). Genes: PYCR3 (A0A672TKU3)
  L-proline + NAD(+) = (S)-1-pyrroline-5-carboxylate + NADH + 2 H(+) [RHEA:14105]
  L-proline + NADP(+) = (S)-1-pyrroline-5-carboxylate + NADPH + 2 H(+) [RHEA:14109]
Step 1 of 1: pyrroline-5-carboxylate reductase (EC 1.5.1.2). Genes: PYCR1 (A0A672UCH9)
  L-proline + NADP(+) = (S)-1-pyrroline-5-carboxylate + NADPH + 2 H(+) [RHEA:14109]
  L-proline + NAD(+) = (S)-1-pyrroline-5-carboxylate + NADH + 2 H(+) [RHEA:14105]
